(R,R)-butane-2,3-diol biosynthesis in Brevibacillus brevis NBRC 100599

Class: Polyol metabolism. Proteins placed by automatic annotation (unreviewed entries).

Sub-pathway: (R,R)-butane-2,3-diol from pyruvate
Step 2 of 3: acetolactate decarboxylase (EC 4.1.1.5). Genes: aldB (BBR47_58910, C0ZA14)
  (2S)-2-acetolactate + H(+) = (R)-acetoin + CO2 [RHEA:21580]
